A KEGG organism pathway
Organism: Methylobacter sp. S3L5C (Prokaryotes > Bacteria > other Gammaproteobacteria > Methylobacter)
Projected from a reference pathway through KEGG orthologs, so not all of it need apply to this organism.

Reaction sequence 1:
1. D-Glucose 1-phosphate => dTDP-glucose. dTTP + D-Glucose 1-phosphate <=> Diphosphate + dTDP-glucose (R02328, EC 2.7.7.24). Catalysed by glucose-1-phosphate thymidylyltransferase: rfbA (KKZ03_19090), rfbA (KKZ03_07845).
2. dTDP-glucose => dTDP-4-oxo-6-deoxy-D-glucose. dTDP-glucose <=> dTDP-4-oxo-6-deoxy-D-glucose + H2O (R06513, EC 4.2.1.46). Catalysed by dTDP-glucose 4,6-dehydratase: rfbB (KKZ03_19105), rfbB (KKZ03_07830).
3. dTDP-4-oxo-6-deoxy-D-glucose <=> dTDP-4-dehydro-beta-L-rhamnose (R06514, EC 5.1.3.13). Catalysed by dTDP-4-dehydrorhamnose 3,5-epimerase: rfbC (KKZ03_19095), rfbC (KKZ03_07840).
4. dTDP-4-dehydro-beta-L-rhamnose => dTDP-L-rhamnose. dTDP-L-rhamnose + NADP+ <=> dTDP-4-dehydro-beta-L-rhamnose + NADPH + H+ (R02777, EC 1.1.1.133). Catalysed by dTDP-4-dehydrorhamnose reductase: rfbD (KKZ03_19100), rfbD (KKZ03_07835).

Reaction sequence 2:
1. UDP-N-acetyl-alpha-D-glucosamine => UDP-2-acetamido-4-dehydro-2,6-dideoxyglucose. UDP-N-acetyl-alpha-D-glucosamine <=> UDP-2-acetamido-4-dehydro-2,6-dideoxyglucose + H2O (R10266, EC 4.2.1.135). Catalysed by UDP-N-acetylglucosamine 4,6-dehydratase: KKZ03_06335.
2. UDP-2-acetamido-4-dehydro-2,6-dideoxyglucose => UDP-2-acetamido-2,6-dideoxy-alpha-D-glucose. UDP-2-acetamido-4-dehydro-2,6-dideoxyglucose + NADPH + H+ <=> UDP-2-acetamido-2,6-dideoxy-alpha-D-glucose + NADP+ (R12556, EC 1.1.1.426). Catalysed by UDP-N-acetyl-alpha-D-quinovosamine dehydrogenase: KKZ03_06345. Alternatively: UDP-2-acetamido-4-dehydro-2,6-dideoxyglucose + NADH + H+ <=> UDP-2-acetamido-2,6-dideoxy-alpha-D-glucose + NAD+ (R12760, EC 1.1.1.426). Catalysed by UDP-N-acetyl-alpha-D-quinovosamine dehydrogenase: KKZ03_06345.

Reaction sequence 3:
1. GDP-mannose => GDP-4-dehydro-6-deoxy-D-mannose. GDP-mannose <=> GDP-4-dehydro-6-deoxy-D-mannose + H2O (R00888, EC 4.2.1.47). Catalysed by GDPmannose 4,6-dehydratase: KKZ03_04310, gmd (KKZ03_10140).
2. GDP-4-dehydro-6-deoxy-D-mannose => GDP-L-fucose. GDP-L-fucose + NADP+ <=> GDP-4-dehydro-6-deoxy-D-mannose + NADPH + H+ (R05692, EC 1.1.1.271). Catalysed by GDP-L-fucose synthase: KKZ03_10145, KKZ03_15225.

Reaction sequence 4:
1. UDP-N-acetyl-alpha-D-glucosamine <=> UDP-N-acetyl-D-mannosamine (R00420, EC 5.1.3.14). Catalysed by UDP-N-acetylglucosamine 2-epimerase (non-hydrolysing): wecB (KKZ03_14985).
2. UDP-N-acetyl-D-mannosamine => UDP-N-acetyl-D-mannosaminouronate. UDP-N-acetyl-D-mannosamine + 2 NAD+ + H2O <=> UDP-N-acetyl-D-mannosaminouronate + 2 NADH + 2 H+ (R03317, EC 1.1.1.336). Catalysed by UDP-N-acetyl-D-mannosaminuronic acid dehydrogenase: wecC (KKZ03_14980).

Reaction sequence 5 (genes listed for only part of it):
1. D-Glucose 1-phosphate <=> CDP-glucose. CTP + D-Glucose 1-phosphate <=> Diphosphate + CDP-glucose (R00956, EC 2.7.7.33). Catalysed by glucose-1-phosphate cytidylyltransferase: rfbF (KKZ03_04275).
2. CDP-glucose => CDP-4-dehydro-6-deoxy-D-glucose. CDP-glucose <=> CDP-4-dehydro-6-deoxy-D-glucose + H2O (R02426, EC 4.2.1.45). Catalysed by CDP-glucose 4,6-dehydratase: rfbG (KKZ03_04270).
3. CDP-4-dehydro-6-deoxy-D-glucose => CDP-4-dehydro-3,6-dideoxy-D-glucose. CDP-4-dehydro-3,6-dideoxy-D-glucose + NAD+ + H2O <=> CDP-4-dehydro-6-deoxy-D-glucose + NADH + H+ (R03391, EC 1.17.1.1). Catalysed by CDP-4-dehydro-6-deoxyglucose reductase, E1: rfbH (KKZ03_04260). Alternatively: CDP-4-dehydro-3,6-dideoxy-D-glucose + NADP+ + H2O <=> CDP-4-dehydro-6-deoxy-D-glucose + NADPH + H+ (R03392, EC 1.17.1.1). Catalysed by CDP-4-dehydro-6-deoxyglucose reductase, E1: rfbH.
4. CDP-4-dehydro-3,6-dideoxy-D-glucose => CDP-abequose. Reaction R08711. No gene is listed for this step.

Further reactions:
* UDP-glucose => UDP-glucuronate. UDP-glucose + H2O + 2 NAD+ <=> UDP-glucuronate + 2 NADH + 2 H+ (R00286, EC 1.1.1.22). Catalysed by UDPglucose 6-dehydrogenase: KKZ03_18465, KKZ03_19035, KKZ03_20610.
* D-Mannose 1-phosphate <=> GDP-mannose. GTP + D-Mannose 1-phosphate <=> Diphosphate + GDP-mannose (R00885, EC 2.7.7.13). Catalysed by mannose-1-phosphate guanylyltransferase / mannose-6-phosphate isomerase: KKZ03_18505.
* D-Glucose 1-phosphate <=> UDP-glucose. UTP + D-Glucose 1-phosphate <=> Diphosphate + UDP-glucose (R00289, EC 2.7.7.9). Catalysed by UTP--glucose-1-phosphate uridylyltransferase: galU (KKZ03_18500).
* N-Acetyl-alpha-D-glucosamine 1-phosphate => UDP-N-acetyl-alpha-D-glucosamine. UTP + N-Acetyl-alpha-D-glucosamine 1-phosphate <=> Diphosphate + UDP-N-acetyl-alpha-D-glucosamine (R00416, EC 2.7.7.23). Catalysed by bifunctional UDP-N-acetylglucosamine pyrophosphorylase / glucosamine-1-phosphate N-acetyltransferase: glmU (KKZ03_05430).

Other genes on the map:
* galE (KKZ03_15850): UDP-glucose 4-epimerase GalE [K01784; EC 5.1.3.2]
* KKZ03_19040: NAD-dependent epimerase [K08679; EC 5.1.3.6]
* KKZ03_14780: NAD-dependent epimerase [K08679; EC 5.1.3.6]
* KKZ03_14990: phosphomannomutase [K01840; EC 5.4.2.8]

The pathway described above: O-Antigen nucleotide sugar biosynthesis - Methylobacter sp. S3L5C
KEGG pathway mesl00541
Class: Metabolism > Glycan biosynthesis and metabolism

Modules complete in this genome:
* CMP-KDO biosynthesis, ribulose-5P => CMP-KDO (M00063)
* ADP-LDmanHep biosynthesis, sedoheptulose-7P => ADP-LDmanHep (M00064)
* dTDP-L-Rha biosynthesis, Glc-1P => dTDP-L-Rha (M00793)
* GDP-L-Fuc biosynthesis, GDP-Man => GDP-L-Fuc (M01016)
* GDP-DDmanHep biosynthesis, sedoheptulose-7P => GDP-DDmanHep (M01028)
* UDP-QuiNAc biosynthesis, UDP-GlcNAc => UDP-QuiNAc (M01009)
* UDP-ManNAcA biosynthesis, UDP-GlcNAc => UDP-ManNAcA (M01014)
